A KEGG organism pathway
Organism: Halioglobus japonicus (Prokaryotes > Bacteria > other Gammaproteobacteria > Halioglobus)
Genes are placed on KEGG's reference pathway by orthology. The organism may not use every step.

Reactions
- 4'-Hydroxyacetophenone => 4-Hydroxyphenyl acetate. 4'-Hydroxyacetophenone + NADPH + H+ + Oxygen <=> 4-Hydroxyphenyl acetate + NADP+ + H2O (R06892, EC 1.14.13.84). Catalysed by 4-hydroxyacetophenone monooxygenase: BST95_01710.
- 4-Hydroxyphenacyl alcohol => 4-Hydroxybenzoate. 4-Hydroxyphenacyl alcohol + Oxygen <=> 4-Hydroxybenzoate + Formate (R01305, EC 1.13.11.41). Catalysed by 2,4'-dihydroxyacetophenone dioxygenase: BST95_04385.

This pathway is Bisphenol degradation - Halioglobus japonicus.
KEGG pathway hja00363
Class: Metabolism > Xenobiotics biodegradation and metabolism
